# Taurine and hypotaurine metabolism - Comamonas kerstersii
KEGG pathway cke00430
Organism: Comamonas kerstersii (Prokaryotes > Bacteria > Betaproteobacteria > Comamonas)
The steps and any description are KEGG's general ones. This genome's genes are matched to them by orthology.
Class: Metabolism > Metabolism of other amino acids

[Phosphate acetyltransferase-acetate kinase pathway, acetyl-CoA => acetate (module M00579, complete in this genome)]
Step 1: Acetyl-CoA <=> Acetyl phosphate. Acetyl-CoA + Orthophosphate <=> CoA + Acetyl phosphate (R00230, EC 2.3.1.8). Catalysed by phosphate acetyltransferase: B5M06_07390.
Step 2: Acetyl phosphate <=> Acetate. ATP + Acetate <=> ADP + Acetyl phosphate (R00315, EC 2.7.2.1). Catalysed by acetate kinase: B5M06_07395.

[Further reactions]
L-Cysteate => Taurine. L-Cysteate <=> Taurine + CO2 (R01682, EC 4.1.1.15). Catalysed by glutamate decarboxylase: B5M06_08820.
Taurine => 5-L-Glutamyl-taurine. (5-L-Glutamyl)-peptide + Taurine <=> Peptide + 5-L-Glutamyl-taurine (R01687, EC 2.3.2.2). Catalysed by gamma-glutamyltranspeptidase / glutathione hydrolase: B5M06_01205.
3-Sulfino-L-alanine => Hypotaurine. 3-Sulfino-L-alanine <=> Hypotaurine + CO2 (R02466, EC 4.1.1.15). Catalysed by glutamate decarboxylase: B5M06_08820.

[Modules complete in this genome]
Phosphate acetyltransferase-acetate kinase pathway, acetyl-CoA => acetate (M00579)
